Pathway: Ascorbate and aldarate metabolism - Pseudomonas rhizosphaerae
KEGG pathway prh00053
Organism: Pseudomonas rhizosphaerae (Prokaryotes > Bacteria > other Gammaproteobacteria > Pseudomonas)
Projected from a reference pathway through KEGG orthologs, so not all of it need apply to this organism.
Class: Metabolism > Carbohydrate metabolism

Reactions:
L-Gulonate <=> L-Gulono-1,4-lactone. L-Gulono-1,4-lactone + H2O <=> L-Gulonate (R02933, EC 3.1.1.17). Catalysed by gluconolactonase: LT40_15355.
D-Glucuronolactone <=> D-Glucarate. D-Glucuronolactone + NAD+ + 2 H2O <=> D-Glucarate + NADH + H+ (R02957, EC 1.2.1.3). Catalysed by aldehyde dehydrogenase (NAD+): LT40_07115, LT40_07160, LT40_15485.
D-Glucarate <=> 5-Dehydro-4-deoxy-D-glucarate. D-Glucarate <=> 5-Dehydro-4-deoxy-D-glucarate + H2O (R02752, EC 4.2.1.40). Catalysed by glucarate dehydratase: LT40_01225, gudD (LT40_16040).
5-Dehydro-4-deoxy-D-glucarate <=> 2,5-Dioxopentanoate. 5-Dehydro-4-deoxy-D-glucarate <=> 2,5-Dioxopentanoate + H2O + CO2 (R02279, EC 4.2.1.41). Catalysed by 5-dehydro-4-deoxyglucarate dehydratase: LT40_03700.
2,5-Dioxopentanoate <=> 2-Oxoglutarate. 2,5-Dioxopentanoate + NADP+ + H2O <=> 2-Oxoglutarate + NADPH + H+ (R00264, EC 1.2.1.26, 1.2.1.3). Catalysed by aldehyde dehydrogenase (NAD+): LT40_07115, LT40_07160, LT40_15485; 2,5-dioxopentanoate dehydrogenase: LT40_11935, LT40_13400.
D-Glucarate <=> 2-Dehydro-3-deoxy-D-glucarate. D-Glucarate <=> 2-Dehydro-3-deoxy-D-glucarate + H2O (R08056, EC 4.2.1.40). Catalysed by glucarate dehydratase: LT40_01225, gudD.
D-Galacturonate => D-Galactaro-1,5-lactone. D-Galacturonate + NAD+ <=> D-Galactaro-1,5-lactone + NADH + H+ (R10841, EC 1.1.1.203). Catalysed by uronate dehydrogenase: LT40_06460.
L-Arabinonate <=> 2-Dehydro-3-deoxy-L-arabinonate. L-Arabinonate <=> 2-Dehydro-3-deoxy-L-arabinonate + H2O (R02522, EC 4.2.1.25). Catalysed by L-arabonate dehydrase: LT40_01735.
D-Galactarate <=> 5-Dehydro-4-deoxy-D-glucarate. D-Galactarate <=> 5-Dehydro-4-deoxy-D-glucarate + H2O (R05608, EC 4.2.1.42). Catalysed by galactarate dehydratase: garD (LT40_10335).
